Organism: Populus trichocarpa
Source: PlantGSEA

Genes (1):
Potri.001G082100

Set: KEGG_U4/U6.U5_TRI-SNRNP-ASSOCIATED_PROTEIN_1
U4/U6.U5 tri-snRNP-associated protein 1
